A KEGG organism pathway
Organism: Campylobacter avium (Prokaryotes > Bacteria > Campylobacterota > Campylobacter)
Derived from the reference map by orthology, which does not show that the pathway is active here.

Genes
fliE (CAV_0742): flagellar proximal rod protein [K02408]
fliF (CAV_0178): flagellar MS-ring protein [K02409]
fliG (CAV_0179): flagellar motor switch protein FliG [K02410]
fliH (CAV_0180): flagellar export apparatus, flagellar assembly protein FliH [K02411]
fliI (CAV_0018): flagellar export apparatus, flagellum-specific ATP synthase FliI [K02412; EC 7.4.2.8]
fliK (CAV_0057): flagellar hook-length control protein [K02414]
fliL (CAV_0353): flagellar basal body-associated protein [K02415]
fliM (CAV_0243): flagellar motor switch protein [K02416]
fliY (CAV_0242): flagellar motor switch protein [K02417]
fliN (CAV_1253): flagellar motor switch protein [K02417]
fliP (CAV_0613): flagellar export apparatus, flagellar biosynthetic protein FliP [K02419]
fliQ (CAV_1634): flagellar export apparatus, flagellar basal body protein FliQ [K02420]
fliR (CAV_0341): flagellar export apparatus, flagellar biosynthetic protein FliR [K02421]
flhA (CAV_0971): flagellar export apparatus, flagellar biosynthetic protein FlhA [K02400]
flhB (CAV_0697): flagellar export apparatus, flagellar biosynthetic protein FlhB [K02401]
flgA (CAV_1047): flagellar basal body P-ring biosynthesis protein [K02386]
flgB (CAV_0744): flagellar proximal rod protein [K02387]
flgC (CAV_0743): flagellar proximal rod protein [K02388]
flgD (CAV_0056): flagellar hook assembly protein [K02389]
flgE (CAV_0055): flagellar hook protein [K02390]
flgE2 (CAV_0144): flagellar hook protein, epsilonproteobacterial variant [K02390]
flgG2 (CAV_0836): flagellar basal body rod protein [K02391]
flgG (CAV_0837): flagellar basal body rod protein [K02392]
flgH (CAV_0713): flagellar L-ring protein [K02393]
flgI (CAV_1274): flagellar P-ring protein [K02394]
CAV_1273: putative flagellar protein FlgJ [K02395]
flgK (CAV_1270): flagellar hook-associated protein [K02396]
flgL (CAV_0735): flagellar hook-associated protein [K02397]
flgP (CAV_0749): LPP20 family lipoprotein [K09860]
flgQ (CAV_0750): flagellar-associated protein FlgQ [K24346]
flaC (CAV_0845): flagellar secreted protein [K02406]
flaA (CAV_1168): flagellin [K02406]
flaB (CAV_1170): flagellin [K02406]
fliD (CAV_0669): flagellar filament cap protein [K02407]
fliS (CAV_0670): flagellar protein FliS [K02422]
motA (CAV_0980): flagellar motor protein [K02556]
motB (CAV_0981): flagellar motor protein [K02557]
rpoD (CAV_0835): RNA polymerase sigma70 factor [K03086]
rpoN (CAV_0885): RNA polymerase sigma54 factor [K03092]
fliA (CAV_0244): RNA polymerase sigma28 factor [K02405]

Name of this pathway: Flagellar assembly - Campylobacter avium
KEGG pathway cavi02040
Class: Cellular Processes > Cell motility
